Protein export - Uncultured Sphingopyxis sp. UC10
KEGG pathway sphu03060
Organism: Uncultured Sphingopyxis sp. UC10 (Prokaryotes > Bacteria > Alphaproteobacteria > Sphingopyxis)
Derived from the reference map by orthology, which does not show that the pathway is active here.
Class: Genetic Information Processing > Folding, sorting and degradation

Genes
secY (SPPYR_3683): preprotein translocase membrane subunit [K03076]
SPPYR_2362: Protein translocase subunit secE/sec61 gamma (fragment) [K03073]
SPPYR_1832: Protein translocase subunit secG [K03075]
secD (SPPYR_1051): Protein translocase subunit SecD [K03072]
secF (SPPYR_1052): Protein translocase subunit SecF [K03074]
yajC (SPPYR_1050): Immunogenic membrane protein YajC [K03210]
yidC (SPPYR_3264): Membrane protein insertase YidC [K03217]
secA (SPPYR_2868): preprotein translocase subunit, ATPase [K03070; EC 7.4.2.8]
secB (SPPYR_3356): Protein-export protein SecB [K03071]
ffh (SPPYR_0132): Signal Recognition Particle (SRP) component with 4.5S RNA (ffs) [K03106; EC 3.6.5.4]
SPPYR_MISC_RNA_6: SRP_bact [K01983]
ftsY (SPPYR_0128): Signal recognition particle receptor FtsY [K03110]
tatA (SPPYR_1803): Sec-independent protein translocase protein TatA [K03116]
tatB (SPPYR_1804): Sec-independent protein translocase protein TatB [K03117]
tatC (SPPYR_1805): Sec-independent protein translocase protein TatC [K03118]
SPPYR_1878: Signal peptidase I. Serine peptidase. MEROPS family S26A [K03100; EC 3.4.21.89]
SPPYR_2298: Signal peptidase I. Serine peptidase. MEROPS family S26A [K03100; EC 3.4.21.89]
lspA (SPPYR_3837): Lipoprotein signal peptidase [K03101; EC 3.4.23.36]
